L-isoleucine biosynthesis in Methylotenera mobilis JLW8

Class: Amino-acid biosynthesis. Proteins placed by automatic annotation (unreviewed entries).

Sub-pathway: 2-oxobutanoate from L-threonine
Step 1 of 1: threonine ammonia-lyase (EC 4.3.1.19). Genes: ilvA (Mmol_0286, C6WSV4)
  L-threonine = 2-oxobutanoate + NH4(+) [RHEA:22108]

Sub-pathway: L-isoleucine from 2-oxobutanoate
Step 1 of 4: acetolactate synthase (EC 2.2.1.6). Genes: Mmol_0617 (C6WUC8), Mmol_0618 (C6WUC9)
  2 pyruvate + H(+) = (2S)-2-acetolactate + CO2 [RHEA:25249]
Step 2 of 4: ketol-acid reductoisomerase (NADP(+)) (EC 1.1.1.86); ketol-acid reductoisomerase [NAD(P)(+)] (EC 1.1.1.383). Genes: ilvC (Mmol_0616, C6WUC7)
  (2R)-2,3-dihydroxy-3-methylbutanoate + NADP(+) = (2S)-2-acetolactate + NADPH + H(+) [RHEA:22068]
  (2R,3R)-2,3-dihydroxy-3-methylpentanoate + NADP(+) = (S)-2-ethyl-2-hydroxy-3-oxobutanoate + NADPH + H(+) [RHEA:13493]
Step 3 of 4: dihydroxy-acid dehydratase (EC 4.2.1.9). Genes: ilvD (Mmol_0396, C6WTI4)
  (2R)-2,3-dihydroxy-3-methylbutanoate = 3-methyl-2-oxobutanoate + H2O [RHEA:24809]
  (2R,3R)-2,3-dihydroxy-3-methylpentanoate = (S)-3-methyl-2-oxopentanoate + H2O [RHEA:27694]
Step 4 of 4: branched-chain-amino-acid transaminase (EC 2.6.1.42). Genes: ilvE (Mmol_1879, C6WXY3)
  L-valine + 2-oxoglutarate = 3-methyl-2-oxobutanoate + L-glutamate [RHEA:24813]
  L-isoleucine + 2-oxoglutarate = (S)-3-methyl-2-oxopentanoate + L-glutamate [RHEA:24801]
  L-leucine + 2-oxoglutarate = 4-methyl-2-oxopentanoate + L-glutamate [RHEA:18321]
